ecModel_batch (Yeast-Species-GEMs, ec_Schizosaccharomyces_pombe_GEM): Pantothenate and CoA biosynthesis
Organism: Schizosaccharomyces pombe
31 reactions and 13 genes.

1. 2-oxo-4-methyl-3-carboxypentanoate decarboxylation (r_0029), EC 2.6.1.42
   (2S)-2-isopropyl-3-oxosuccinate + H+ -> 4-methyl-2-oxopentanoate + CO2  (cytoplasm)
   Genes: BAT2 [YJR148W]

2. leucine transaminase (reversible) (r_0699_REV), EC 2.6.1.42
   4-methyl-2-oxopentanoate + L-glutamate -> 2-oxoglutarate + L-leucine  (cytoplasm)
   Genes: BAT2 [YJR148W]

3. isoleucine transaminase (r_0663), EC 2.6.1.42
   2-oxoglutarate + L-isoleucine -> (S)-3-methyl-2-oxopentanoate + L-glutamate  (cytoplasm)
   Genes: BAT2 [YJR148W]

4. isoleucine transaminase (reversible) (r_0663_REV), EC 2.6.1.42
   (S)-3-methyl-2-oxopentanoate + L-glutamate -> 2-oxoglutarate + L-isoleucine  (cytoplasm)
   Genes: BAT2 [YJR148W]

5. leucine transaminase (r_0699), EC 2.6.1.42
   2-oxoglutarate + L-leucine -> 4-methyl-2-oxopentanoate + L-glutamate  (cytoplasm)
   Genes: BAT2 [YJR148W]

6. valine transaminase (reversible) (r_1087_REV), EC 2.6.1.42
   3-methyl-2-oxobutanoate + L-glutamate -> 2-oxoglutarate + L-valine  (cytoplasm)
   Genes: BAT2 [YJR148W]

7. valine transaminase (r_1087), EC 2.6.1.42
   2-oxoglutarate + L-valine -> 3-methyl-2-oxobutanoate + L-glutamate  (cytoplasm)
   Genes: BAT2 [YJR148W]

8. dephospho-CoA kinase (r_0334), EC 2.7.1.24
   3'-dephospho-CoA + ATP -> ADP + CoA + H+  (mitochondrion)
   Genes: CAB5 [YJL1_SCHPO]

9. pantetheine-phosphate adenylyltransferase (r_0841), EC 2.7.7.3
   ATP + H+ + pantetheine 4'-phosphate -> 3'-dephospho-CoA + diphosphate  (cytoplasm)
   Genes: CAB4 [YDA8_SCHPO]

10. 2-aceto-2-hydroxybutanoate synthase (arm) (arm_r_0016)
   2-oxobutanoate + H+ + pyruvate -> pmet_r_0016  (mitochondrion)
   Genes: (ILV6 [ILV6_SCHPO] and ILV2 [ILVB_SCHPO]) or ILV2 [ILVB_SCHPO]

11. 2-aceto-2-hydroxybutanoate synthase (No1) (r_0016No1)
   pmet_r_0016 [mitochondrion] + 1.7253e-05 prot_O60086 [cytoplasm] + 1.7253e-05 prot_P36620 [cytoplasm] -> (S)-2-acetyl-2-hydroxybutanoate [mitochondrion] + CO2 [mitochondrion]
   Genes: ILV6 [ILV6_SCHPO] and ILV2 [ILVB_SCHPO]

12. ketol-acid reductoisomerase (2-aceto-2-hydroxybutanoate) (No1) (r_0669No1)
   (S)-2-acetyl-2-hydroxybutanoate [mitochondrion] + H+ [mitochondrion] + NADPH [mitochondrion] + 0.00039683 prot_P78827 [cytoplasm] -> (2R,3R)-2,3-dihydroxy-3-methylpentanoate [mitochondrion] + NADP(+) [mitochondrion]
   Genes: ILV5 [ILV5_SCHPO]

13. dihydroxy-acid dehydratase (2,3-dihydroxy-3-methylpentanoate) (No1) (r_0353No1)
   (2R,3R)-2,3-dihydroxy-3-methylpentanoate [mitochondrion] + 1.1111e-05 prot_Q10318 [cytoplasm] -> (S)-3-methyl-2-oxopentanoate [mitochondrion] + H2O [mitochondrion]
   Genes: ILV3 [ILV3_SCHPO]

14. isoleucine transaminase (reversible) (No1) (r_0664_REVNo1)
   (S)-3-methyl-2-oxopentanoate [mitochondrion] + L-glutamate [mitochondrion] + 2.584e-07 prot_O14370 [cytoplasm] -> 2-oxoglutarate [mitochondrion] + L-isoleucine [mitochondrion]
   Genes: BAT1 [BCA1_SCHPO]

15. isoleucine transaminase (No1) (r_0664No1)
   2-oxoglutarate [mitochondrion] + L-isoleucine [mitochondrion] + 2.584e-07 prot_O14370 [cytoplasm] -> (S)-3-methyl-2-oxopentanoate [mitochondrion] + L-glutamate [mitochondrion]
   Genes: BAT1 [BCA1_SCHPO]

16. leucine transaminase (reversible) (No1) (r_0700_REVNo1)
   4-methyl-2-oxopentanoate [mitochondrion] + L-glutamate [mitochondrion] + 2.584e-07 prot_O14370 [cytoplasm] -> 2-oxoglutarate [mitochondrion] + L-leucine [mitochondrion]
   Genes: BAT1 [BCA1_SCHPO]

17. leucine transaminase (No1) (r_0700No1)
   2-oxoglutarate [mitochondrion] + L-leucine [mitochondrion] + 3.0933e-07 prot_O14370 [cytoplasm] -> 4-methyl-2-oxopentanoate [mitochondrion] + L-glutamate [mitochondrion]
   Genes: BAT1 [BCA1_SCHPO]

18. valine transaminase, mitochondiral (reversible) (No1) (r_1088_REVNo1)
   3-methyl-2-oxobutanoate [mitochondrion] + L-glutamate [mitochondrion] + 2.584e-07 prot_O14370 [cytoplasm] -> 2-oxoglutarate [mitochondrion] + L-valine [mitochondrion]
   Genes: BAT1 [BCA1_SCHPO]

19. valine transaminase, mitochondiral (No1) (r_1088No1)
   2-oxoglutarate [mitochondrion] + L-valine [mitochondrion] + 2.2474e-07 prot_O14370 [cytoplasm] -> 3-methyl-2-oxobutanoate [mitochondrion] + L-glutamate [mitochondrion]
   Genes: BAT1 [BCA1_SCHPO]

20. 3-methyl-2-oxobutanoate hydroxymethyltransferase (No1) (r_0063No1)
   3-methyl-2-oxobutanoate [mitochondrion] + 5,10-methylenetetrahydrofolate [mitochondrion] + H2O [mitochondrion] + 0.004902 prot_Q09672 [cytoplasm] -> 2-dehydropantoate [mitochondrion] + THF [mitochondrion]
   Genes: ECM31 [PANB_SCHPO]

21. 2-aceto-2-hydroxybutanoate synthase (No2) (r_0016No2)
   pmet_r_0016 [mitochondrion] + 1.7253e-05 prot_P36620 [cytoplasm] -> (S)-2-acetyl-2-hydroxybutanoate [mitochondrion] + CO2 [mitochondrion]
   Genes: ILV2 [ILVB_SCHPO]

22. 2-dehydropantoate 2-reductase (No1) (r_0019No1)
   2-dehydropantoate + H+ + NADPH + 1.2025e-05 prot_Q9HDU6 -> (R)-pantoate + NADP(+)  (cytoplasm)
   Genes: PAN5 [PANE_SCHPO]

23. pantothenate synthase (r_0843), EC 6.3.2.1
   (R)-pantoate + ATP + beta-alanine -> (R)-pantothenate + AMP + diphosphate + H+  (cytoplasm)
   Genes: PAN6 [YIL145C]

24. pantothenate kinase (No1) (r_0842No1)
   (R)-pantothenate + ATP + 0.00013103 prot_O74962 -> (R)-4'-phosphopantothenic acid + ADP + H+  (cytoplasm)
   Genes: CAB1 [PANK_SCHPO]

25. phosphopantothenate-cysteine ligase (r_0905), EC 6.3.2.5
   (R)-4'-phosphopantothenic acid + CTP + L-cysteine -> CMP + diphosphate + H+ + N-[(R)-4-phosphonopantothenoyl]-L-cysteine  (cytoplasm)
   Genes: CAB2 [YJ2I_SCHPO]

26. 2-oxo-4-methyl-3-carboxypentanoate decarboxylation (No1) (r_0030No1)
   (2S)-2-isopropyl-3-oxosuccinate [mitochondrion] + H+ [mitochondrion] + 2.2474e-07 prot_O14370 [cytoplasm] -> 4-methyl-2-oxopentanoate [mitochondrion] + CO2 [mitochondrion]
   Genes: BAT1 [BCA1_SCHPO]

27. acetolactate synthase (arm) (arm_r_0097)
   H+ + 2 pyruvate -> pmet_r_0097  (mitochondrion)
   Genes: (ILV6 [ILV6_SCHPO] and ILV2 [ILVB_SCHPO]) or ILV2 [ILVB_SCHPO]

28. acetolactate synthase (No1) (r_0097No1)
   3.4507e-05 prot_O60086 [cytoplasm] + 3.4507e-05 prot_P36620 [cytoplasm] + pmet_r_0097 [mitochondrion] -> 2-acetyllactic acid [mitochondrion] + CO2 [mitochondrion]
   Genes: ILV6 [ILV6_SCHPO] and ILV2 [ILVB_SCHPO]

29. acetohydroxy acid isomeroreductase (No1) (r_0096No1)
   2-acetyllactic acid [mitochondrion] + H+ [mitochondrion] + NADPH [mitochondrion] + 0.00039683 prot_P78827 [cytoplasm] -> (R)-2,3-dihydroxy-3-methylbutanoate [mitochondrion] + NADP(+) [mitochondrion]
   Genes: ILV5 [ILV5_SCHPO]

30. dihydroxy-acid dehydratase (2,3-dihydroxy-3-methylbutanoate) (No1) (r_0352No1)
   (R)-2,3-dihydroxy-3-methylbutanoate [mitochondrion] + 1.1111e-05 prot_Q10318 [cytoplasm] -> 3-methyl-2-oxobutanoate [mitochondrion] + H2O [mitochondrion]
   Genes: ILV3 [ILV3_SCHPO]

31. acetolactate synthase (No2) (r_0097No2)
   3.4507e-05 prot_P36620 [cytoplasm] + pmet_r_0097 [mitochondrion] -> 2-acetyllactic acid [mitochondrion] + CO2 [mitochondrion]
   Genes: ILV2 [ILVB_SCHPO]

Genes: BAT2, CAB5, CAB4, PAN6, CAB2, ILV6, ILV2, PAN5, BAT1, ECM31, ILV5, ILV3, CAB1